MapMan bin: Photosynthesis > photophosphorylation > photosystem II > assembly > stabilizing factor (Psb33)
Species: Aquilegia oxysepala
Database: MapMan bin assignment (PLAZA 5.0)
Identifier: 1.1.1.3.13
Parent bin: Photosynthesis > photophosphorylation > photosystem II > assembly

Genes assigned to this bin (1):
- Aqoxy5G00849
